Organism: Limosilactobacillus panis DSM 6035. Proteins placed by automatic annotation (unreviewed entries).

Sub-pathway: nicotinate D-ribonucleotide from nicotinate
Step 1 of 1: nicotinate phosphoribosyltransferase (EC 6.3.4.21). Genes: FD32_GL000845 (A0A0R1XB48), FD32_GL000946 (A0A0R1XEJ9)
  5-phospho-alpha-D-ribose 1-diphosphate + nicotinate + ATP + H2O = nicotinate beta-D-ribonucleotide + ADP + phosphate + diphosphate [RHEA:36163]

Sub-pathway: deamido-NAD(+) from nicotinate D-ribonucleotide
Step 1 of 1: nicotinate-nucleotide adenylyltransferase (EC 2.7.7.18). Genes: nadD (FD32_GL001860, A0A0R1XCC6)
  nicotinate beta-D-ribonucleotide + ATP + H(+) = deamido-NAD(+) + diphosphate [RHEA:22860]

Sub-pathway: NAD(+) from deamido-NAD(+) (ammonia route)
Step 1 of 1: NAD(+) synthase (EC 6.3.1.5). Genes: nadE (FD32_GL000945, A0A0R1XAV1)
  deamido-NAD(+) + NH4(+) + ATP = AMP + diphosphate + NAD(+) + H(+) [RHEA:21188]

Pathway: NAD(+) biosynthesis (cofactor biosynthesis) in Limosilactobacillus panis DSM 6035.
